Protein digestion and absorption - Aotus nancymaae (Ma's night monkey)
KEGG pathway anan04974
Organism: Aotus nancymaae (Ma's night monkey) (Eukaryotes > Animals > Mammals > Primates)
Genes are placed on KEGG's reference pathway by orthology. The organism may not use every step.
Class: Organismal Systems > Digestive system

[Interactions and regulation (reference wiring, genes placed by orthology)]
* Hydrochloric acid activates 105718608 [PGA].

[Genes]
* DPP4 (105708865): dipeptidyl-peptidase 4 [K01278; EC 3.4.14.5]
* PRCP (105728964): lysosomal Pro-X carboxypeptidase [K01285; EC 3.4.16.2]
* CPB1 (105706606): carboxypeptidase B [K01291; EC 3.4.17.2]
* CPA2 (105732056): carboxypeptidase A2 [K01298; EC 3.4.17.15]
* CPB2 (105725938): carboxypeptidase B2 isoform X1 [K01300; EC 3.4.17.20]
* CTRB2 (105706864): chymotrypsin [K01310; EC 3.4.21.1]
* 105713677: trypsin [K01312; EC 3.4.21.4]
* 105708350: pancreatic endopeptidase E [K01345; EC 3.4.21.70]
* 105708563: pancreatic elastase II [K01346; EC 3.4.21.71]
* MME (105706537): neprilysin [K01389; EC 3.4.24.11]
* MEP1A (105714703): meprin A [K01395; EC 3.4.24.18]
* FXYD2 (105719467): (RefSeq) sodium\/potassium-transporting ATPase subunit gamma isoform X1 [K01538]
* ATP1A2 (105715364): sodium/potassium-transporting ATPase subunit alpha [K01539; EC 7.2.2.13]
* 105715499: sodium/potassium-transporting ATPase subunit alpha [K01539; EC 7.2.2.13]
* ATP1A1 (105721727): sodium/potassium-transporting ATPase subunit alpha [K01539; EC 7.2.2.13]
* ATP1A3 (105723479): sodium/potassium-transporting ATPase subunit alpha [K01539; EC 7.2.2.13]
* ATP1B3 (105706562): sodium/potassium-transporting ATPase subunit beta [K01540]
* ATP1B1 (105711660): sodium/potassium-transporting ATPase subunit beta [K01540]
* 105717619: sodium/potassium-transporting ATPase subunit beta [K01540]
* ATP1B2 (105720807): sodium/potassium-transporting ATPase subunit beta [K01540]
* ATP1B4 (105733264): sodium/potassium-transporting ATPase subunit beta [K01540]
* KCNE3 (105729023): potassium voltage-gated channel Isk-related subfamily E member 3 [K04897]
* KCNK5 (105725348): potassium channel subfamily K member 5 [K04916]
* KCNQ1 (105719885): potassium voltage-gated channel KQT-like subfamily member 1 [K04926]
* KCNN4 (105713146): potassium intermediate/small conductance calcium-activated channel subfamily N member 4 [K04945]
* KCNJ13 (105704725): potassium inwardly-rectifying channel subfamily J member 13 [K05006]
* SLC6A19 (105732953): (RefSeq) sodium-dependent neutral amino acid transporter B(0)AT1 [K05334]
* SLC1A1 (105718745): (RefSeq) excitatory amino acid transporter 3 [K05612]
* SLC1A5 (105713015): (RefSeq) neutral amino acid transporter B(0) [K05616]
* SLC8A3 (105707281): (RefSeq) sodium\/calcium exchanger 3 isoform X1 [K05849]
* SLC8A2 (105713011): (RefSeq) sodium\/calcium exchanger 2 [K05849]
* SLC8A1 (105716086): (RefSeq) sodium\/calcium exchanger 1 isoform X1 [K05849]
* 105718608: pepsin A [K06002; EC 3.4.23.1]
* COL1A2 (105716205): collagen type I alpha [K06236]
* COL1A1 (105724725): collagen type I alpha [K06236]
* COL4A2 (105707691): collagen type IV alpha [K06237]
* COL4A1 (105707693): collagen type IV alpha [K06237]
* COL4A4 (105712693): collagen type IV alpha [K06237]
* 105712694: collagen type IV alpha [K06237]
* COL4A6 (105716865): collagen type IV alpha [K06237]
* COL4A5 (105716869): collagen type IV alpha [K06237]
* 105712643: collagen alpha-1(VI) chain [K06238]
* SLC3A2 (105718665): (RefSeq) amino acid transporter heavy chain SLC3A2 isoform X1 [K06519]
* COL18A1 (105711487): collagen type XVIII alpha [K06823]
* COL17A1 (105708114): collagen type XVII alpha [K07603]
* COL9A2 (105708002): collagen type IX alpha [K08131]
* COL9A3 (105708811): collagen type IX alpha [K08131]
* COL9A1 (105730566): collagen type IX alpha [K08131]
* COL14A1 (105726861): collagen type XIV alpha [K08133]
* COL15A1 (105733357): collagen type XV alpha [K08135]
* SLC16A10 (105707477): (RefSeq) monocarboxylate transporter 10 [K08187]
* CPA1 (105732057): carboxypeptidase A1 [K08779; EC 3.4.17.1]
* CPA3 (105706643): carboxypeptidase A3 [K08780; EC 3.4.17.1]
* CTRL (105727965): chymotrypsin-like protease [K09632; EC 3.4.21.-]
* ACE2 (105705080): angiotensin-converting enzyme 2 [K09708; EC 3.4.17.23]
* SLC9A3 (105732944): (RefSeq) sodium\/hydrogen exchanger 3 [K12040]
* SLC7A8 (105727167): (RefSeq) large neutral amino acids transporter small subunit 2 isoform X1 [K13781]
* SLC7A7 (105726942): (RefSeq) Y+L amino acid transporter 1 isoform X1 [K13867]
* SLC7A9 (105714500): (RefSeq) B(0,+)-type amino acid transporter 1 [K13868]
* SLC15A1 (105721567): (RefSeq) solute carrier family 15 member 1 [K14206]
* SLC38A2 (105721866): (RefSeq) sodium-coupled neutral amino acid symporter 2 isoform X1 [K14207]
* XPNPEP2 (105721637): Xaa-Pro aminopeptidase 2 [K14208; EC 3.4.11.9]
* SLC36A4 (105711922): (RefSeq) neutral amino acid uniporter 4 isoform X1 [K14209]
* SLC36A3 (105715958): (RefSeq) proton-coupled amino acid transporter 3 [K14209]
* SLC36A1 (105730834): (RefSeq) proton-coupled amino acid transporter 1 isoform X1 [K14209]
* SLC36A2 (105734234): (RefSeq) proton-coupled amino acid transporter 2 isoform X2 [K14209]
* SLC3A1 (105716058): (RefSeq) amino acid transporter heavy chain SLC3A1 [K14210]
* ELN (105715006): elastin [K14211]
* COL13A1 (105716680): collagen type XIII alpha [K16617]
* COL7A1 (105727647): collagen type VII alpha [K16628]
* COL22A1 (105723264): collagen type XXII alpha [K16630]
* COL10A1 (105722732): collagen type X alpha [K19479]
* COL2A1 (105721844): collagen type II alpha [K19719]
* COL3A1 (105725145): collagen type III alpha [K19720]
* COL8A2 (105708362): collagen type VIII alpha [K23455]
* COL8A1 (105734281): collagen type VIII alpha [K23455]
* COL28A1 (105716269): collagen type XXVIII alpha [K23619]
* COL23A1 (105716752): collagen type XXIII alpha [K24355]
* COL25A1 (105706316): collagen type XXV alpha [K24356]
* COL20A1 (105708815): collagen type XX alpha [K24357]
